Regulon: Sobic.006G059800 targets (part 1 of 3)
Species: Sorghum bicolor
Database: PlantRegMap
Method: promoter scan with the factor's binding motif, no further support

Genes with the motif in their promoter (4957):
Sobic.004G318700, Sobic.006G006450, Sobic.010G216700, Sobic.001G012400, Sobic.002G000200, Sobic.004G181300, Sobic.008G102532, Sobic.008G114500, Sobic.005G026900, Sobic.007G042800, Sobic.003G218200, Sobic.010G001800, Sobic.001G002050, Sobic.010G003800, Sobic.009G047500, Sobic.009G110600, Sobic.010G180200, Sobic.006G015750, Sobic.003G388150, Sobic.006G114000, Sobic.010G035801, Sobic.002G154400, Sobic.003G347800, Sobic.007G015900, Sobic.002G103100,
Sobic.002G106900, Sobic.006G041800, Sobic.005G175300, Sobic.010G057200, Sobic.004G326900, Sobic.005G133600, Sobic.006G027000, Sobic.003G195600, Sobic.004G120500, Sobic.007G010700, Sobic.009G070000, Sobic.007G108400, Sobic.004G055500, Sobic.005G037600, Sobic.008G002300, Sobic.004G154900, Sobic.K014200, Sobic.003G073200, Sobic.001G141333, Sobic.002G394466, Sobic.005G049966, Sobic.001G120200, Sobic.010G250900, Sobic.003G257650, Sobic.001G522500,
Sobic.010G265100, Sobic.002G105350, Sobic.002G118500, Sobic.002G275700, Sobic.002G164833, Sobic.002G295600, Sobic.007G114500, Sobic.002G212700, Sobic.006G190900, Sobic.004G198200, Sobic.003G096300, Sobic.002G244700, Sobic.003G034000, Sobic.008G173700, Sobic.003G159200, Sobic.004G269200, Sobic.001G331800, Sobic.005G187800, Sobic.002G132600, Sobic.005G232000, Sobic.003G023200, Sobic.009G086700, Sobic.004G187701, Sobic.001G408200, Sobic.001G535000,
Sobic.001G281300, Sobic.005G189300, Sobic.010G092801, Sobic.001G353900, Sobic.002G258500, Sobic.003G041801, Sobic.007G199800, Sobic.009G139400, Sobic.006G075300, Sobic.002G272300, Sobic.002G214800, Sobic.009G060000, Sobic.002G123750, Sobic.008G115200, Sobic.002G344700, Sobic.004G037000, Sobic.006G188700, Sobic.010G214300, Sobic.007G096800, Sobic.002G219400, Sobic.001G529500, Sobic.003G001901, Sobic.010G004800, Sobic.001G302800, Sobic.002G409900,
Sobic.001G417600, Sobic.006G275800, Sobic.003G131100, Sobic.002G038300, Sobic.006G140100, Sobic.008G038300, Sobic.010G012400, Sobic.007G010550, Sobic.005G193400, Sobic.002G196600, Sobic.010G156200, Sobic.002G367000, Sobic.001G265200, Sobic.003G089801, Sobic.004G073232, Sobic.003G128600, Sobic.006G132600, Sobic.006G277200, Sobic.003G090650, Sobic.002G418600, Sobic.002G189900, Sobic.004G149200, Sobic.005G065100, Sobic.002G128700, Sobic.003G365900,
Sobic.004G088551, Sobic.003G322600, Sobic.005G002300, Sobic.003G407600, Sobic.007G078900, Sobic.007G005600, Sobic.004G054900, Sobic.004G120100, Sobic.009G198600, Sobic.002G420500, Sobic.001G530800, Sobic.001G369800, Sobic.004G032100, Sobic.007G059900, Sobic.006G013900, Sobic.004G244300, Sobic.003G043700, Sobic.003G141600, Sobic.010G087200, Sobic.004G340800, Sobic.010G174600, Sobic.005G197300, Sobic.005G016550, Sobic.006G254900, Sobic.003G018600,
Sobic.003G075300, Sobic.007G024400, Sobic.002G241000, Sobic.002G077400, Sobic.003G052800, Sobic.004G132700, Sobic.001G373500, Sobic.009G075600, Sobic.009G101300, Sobic.004G099400, Sobic.005G077600, Sobic.007G107400, Sobic.008G027800, Sobic.003G390300, Sobic.003G283750, Sobic.002G394500, Sobic.006G167500, Sobic.003G137700, Sobic.002G084400, Sobic.002G033900, Sobic.003G002300, Sobic.005G027920, Sobic.003G164600, Sobic.002G105000, Sobic.003G434500,
Sobic.008G023200, Sobic.008G155500, Sobic.010G072600, Sobic.007G081800, Sobic.002G230301, Sobic.006G092500, Sobic.002G141450, Sobic.003G411300, Sobic.004G007100, Sobic.006G280600, Sobic.004G321800, Sobic.001G354000, Sobic.010G136400, Sobic.003G379450, Sobic.002G343600, Sobic.001G371400, Sobic.007G030600, Sobic.003G253200, Sobic.002G074900, Sobic.010G116500, Sobic.003G127400, Sobic.001G237900, Sobic.007G038000, Sobic.008G174400, Sobic.001G048600,
Sobic.010G037000, Sobic.010G193800, Sobic.002G196500, Sobic.002G246700, Sobic.007G056200, Sobic.001G294300, Sobic.006G124600, Sobic.004G240100, Sobic.007G006600, Sobic.001G427200, Sobic.002G322000, Sobic.008G154100, Sobic.001G335201, Sobic.004G202400, Sobic.009G122700, Sobic.005G077400, Sobic.001G224000, Sobic.008G118500, Sobic.002G180732, Sobic.004G043301, Sobic.005G021500, Sobic.006G251701, Sobic.003G024000, Sobic.001G145100, Sobic.007G056400,
Sobic.006G088820, Sobic.010G262800, Sobic.007G225900, Sobic.005G228000, Sobic.009G178200, Sobic.001G016300, Sobic.005G017150, Sobic.009G071100, Sobic.005G142200, Sobic.002G059866, Sobic.001G413900, Sobic.010G069200, Sobic.001G255200, Sobic.001G191400, Sobic.007G102150, Sobic.007G079901, Sobic.008G002800, Sobic.003G316500, Sobic.010G020600, Sobic.010G157100, Sobic.002G343300, Sobic.005G171700, Sobic.009G093400, Sobic.001G254700, Sobic.001G102901,
Sobic.006G138600, Sobic.007G137800, Sobic.003G276200, Sobic.006G007450, Sobic.001G070401, Sobic.009G033900, Sobic.010G027000, Sobic.001G401200, Sobic.003G429101, Sobic.006G078600, Sobic.002G110300, Sobic.002G329700, Sobic.004G021700, Sobic.009G231700, Sobic.003G202800, Sobic.004G068100, Sobic.003G143600, Sobic.003G131600, Sobic.008G055200, Sobic.003G207500, Sobic.005G116200, Sobic.001G006900, Sobic.002G309100, Sobic.002G271900, Sobic.001G167200,
Sobic.010G249700, Sobic.001G205200, Sobic.001G515200, Sobic.009G064600, Sobic.009G043700, Sobic.002G426000, Sobic.005G048250, Sobic.009G052500, Sobic.010G072300, Sobic.007G199500, Sobic.004G213900, Sobic.004G173100, Sobic.002G055600, Sobic.002G392800, Sobic.008G113800, Sobic.010G151900, Sobic.004G006200, Sobic.004G354600, Sobic.001G028000, Sobic.003G147500, Sobic.008G078100, Sobic.002G036800, Sobic.006G201600, Sobic.002G061600, Sobic.010G123500,
Sobic.007G139200, Sobic.009G227300, Sobic.003G437500, Sobic.007G192800, Sobic.002G281400, Sobic.009G176366, Sobic.009G118100, Sobic.009G214800, Sobic.010G058900, Sobic.001G390700, Sobic.010G253200, Sobic.007G086900, Sobic.001G197400, Sobic.010G102366, Sobic.006G210600, Sobic.006G038200, Sobic.003G063100, Sobic.002G325700, Sobic.010G168100, Sobic.001G152700, Sobic.003G442700, Sobic.005G078700, Sobic.003G230300, Sobic.001G193700, Sobic.004G174500,
Sobic.001G262500, Sobic.005G133500, Sobic.002G260400, Sobic.001G125800, Sobic.001G234300, Sobic.009G233800, Sobic.001G530900, Sobic.008G052500, Sobic.004G336600, Sobic.009G192500, Sobic.001G362300, Sobic.006G034300, Sobic.009G012300, Sobic.001G002900, Sobic.002G056900, Sobic.002G039500, Sobic.005G030100, Sobic.002G391900, Sobic.002G052400, Sobic.005G165566, Sobic.001G409800, Sobic.010G171400, Sobic.004G087300, Sobic.010G278500, Sobic.001G436450,
Sobic.002G144275, Sobic.009G069450, Sobic.001G527700, Sobic.002G227100, Sobic.001G313000, Sobic.004G168200, Sobic.006G217500, Sobic.008G162201, Sobic.008G134500, Sobic.003G409700, Sobic.002G084500, Sobic.002G001100, Sobic.002G299900, Sobic.007G004000, Sobic.009G025200, Sobic.004G044100, Sobic.010G160500, Sobic.003G156500, Sobic.006G128900, Sobic.002G034200, Sobic.009G043100, Sobic.002G084600, Sobic.004G146200, Sobic.001G025800, Sobic.004G059200,
Sobic.001G411400, Sobic.001G035100, Sobic.005G067933, Sobic.001G223550, Sobic.003G231100, Sobic.003G214300, Sobic.001G177400, Sobic.007G157800, Sobic.004G271500, Sobic.002G011100, Sobic.004G032200, Sobic.001G451100, Sobic.008G008701, Sobic.005G060100, Sobic.001G212200, Sobic.010G091300, Sobic.007G133100, Sobic.009G003900, Sobic.008G042250, Sobic.008G051100, Sobic.007G110900, Sobic.002G418300, Sobic.004G212350, Sobic.004G026200, Sobic.005G078600,
Sobic.001G167800, Sobic.001G412800, Sobic.001G330700, Sobic.002G134700, Sobic.001G320700, Sobic.002G408800, Sobic.003G361000, Sobic.002G319700, Sobic.002G173100, Sobic.002G293400, Sobic.001G316700, Sobic.009G063700, Sobic.005G058000, Sobic.008G109500, Sobic.003G014400, Sobic.004G228700, Sobic.003G180600, Sobic.004G086150, Sobic.001G203650, Sobic.003G080800, Sobic.008G017850, Sobic.003G117000, Sobic.003G066000, Sobic.001G533800, Sobic.002G352800,
Sobic.003G399000, Sobic.001G366900, Sobic.009G162100, Sobic.002G221500, Sobic.004G166600, Sobic.009G025000, Sobic.005G227400, Sobic.008G033800, Sobic.010G128601, Sobic.010G236700, Sobic.003G121800, Sobic.010G136601, Sobic.007G130701, Sobic.010G244200, Sobic.010G243800, Sobic.010G028800, Sobic.001G535100, Sobic.004G251200, Sobic.002G313000, Sobic.001G102800, Sobic.003G233300, Sobic.003G421400, Sobic.003G229600, Sobic.006G063700, Sobic.001G236050,
Sobic.002G134400, Sobic.001G129750, Sobic.004G295700, Sobic.002G232300, Sobic.008G169400, Sobic.002G129000, Sobic.008G135401, Sobic.003G102700, Sobic.005G227151, Sobic.001G152400, Sobic.002G313900, Sobic.002G118600, Sobic.006G217300, Sobic.005G022400, Sobic.007G186400, Sobic.004G350100, Sobic.006G063400, Sobic.002G100766, Sobic.003G034250, Sobic.010G002400, Sobic.008G152500, Sobic.006G174400, Sobic.001G389700, Sobic.005G183500, Sobic.002G262300,
Sobic.007G147600, Sobic.004G274500, Sobic.008G161700, Sobic.007G036600, Sobic.002G139400, Sobic.002G019500, Sobic.008G007400, Sobic.003G066100, Sobic.009G046000, Sobic.002G072500, Sobic.002G164800, Sobic.009G191000, Sobic.003G243200, Sobic.005G015200, Sobic.002G318600, Sobic.004G234600, Sobic.004G356200, Sobic.004G148900, Sobic.009G008200, Sobic.004G152501, Sobic.007G167000, Sobic.007G180100, Sobic.002G272350, Sobic.003G239500, Sobic.004G019900,
Sobic.004G198400, Sobic.003G059400, Sobic.004G182000, Sobic.007G147901, Sobic.001G118700, Sobic.006G003501, Sobic.005G206601, Sobic.005G198800, Sobic.008G091100, Sobic.002G248001, Sobic.006G211900, Sobic.004G020401, Sobic.003G089000, Sobic.001G340300, Sobic.009G142000, Sobic.003G296700, Sobic.003G028400, Sobic.001G513100, Sobic.004G210800, Sobic.010G023200, Sobic.008G126700, Sobic.003G283000, Sobic.004G004800, Sobic.001G053350, Sobic.001G529000,
Sobic.001G242350, Sobic.005G156450, Sobic.005G133800, Sobic.007G082100, Sobic.003G199900, Sobic.004G071700, Sobic.003G030100, Sobic.006G218100, Sobic.003G115266, Sobic.002G430601, Sobic.010G196200, Sobic.001G327000, Sobic.001G206300, Sobic.006G203400, Sobic.010G080550, Sobic.001G003900, Sobic.003G262400, Sobic.005G204800, Sobic.009G155400, Sobic.009G005600, Sobic.001G115100, Sobic.006G243300, Sobic.007G175701, Sobic.004G167500, Sobic.003G010500,
Sobic.001G010400, Sobic.003G146600, Sobic.001G350100, Sobic.005G137700, Sobic.001G011100, Sobic.009G125400, Sobic.001G462600, Sobic.003G183900, Sobic.002G357300, Sobic.004G193200, Sobic.003G064800, Sobic.008G088450, Sobic.002G018600, Sobic.004G184500, Sobic.004G055901, Sobic.007G085400, Sobic.007G049200, Sobic.002G078200, Sobic.004G324700, Sobic.005G217700, Sobic.003G009600, Sobic.005G186400, Sobic.007G207400, Sobic.002G409200, Sobic.006G194300,
Sobic.007G057800, Sobic.007G050700, Sobic.001G098100, Sobic.002G333300, Sobic.007G161300, Sobic.009G116900, Sobic.005G076800, Sobic.002G005000, Sobic.005G077532, Sobic.003G335200, Sobic.002G411600, Sobic.001G074400, Sobic.005G031400, Sobic.009G190300, Sobic.004G046600, Sobic.003G193600, Sobic.003G086900, Sobic.K044420, Sobic.004G027100, Sobic.005G035250, Sobic.010G009700, Sobic.001G021300, Sobic.008G015500, Sobic.003G233700, Sobic.005G220680,
Sobic.010G116650, Sobic.010G034300, Sobic.004G004200, Sobic.004G351866, Sobic.001G432800, Sobic.004G328601, Sobic.005G212300, Sobic.007G049300, Sobic.005G110120, Sobic.009G149200, Sobic.004G174000, Sobic.007G156900, Sobic.007G069101, Sobic.003G362600, Sobic.002G203900, Sobic.004G182900, Sobic.010G228200, Sobic.006G216100, Sobic.004G030800, Sobic.010G087900, Sobic.007G052900, Sobic.004G155150, Sobic.003G190000, Sobic.004G018500, Sobic.003G181900,
Sobic.001G131100, Sobic.002G381900, Sobic.002G148166, Sobic.005G169600, Sobic.003G242500, Sobic.004G088100, Sobic.007G100032, Sobic.004G188201, Sobic.002G330100, Sobic.010G162200, Sobic.001G015800, Sobic.003G036200, Sobic.006G119700, Sobic.005G067700, Sobic.001G443700, Sobic.005G097000, Sobic.009G015400, Sobic.002G307600, Sobic.009G046800, Sobic.002G056800, Sobic.007G197300, Sobic.006G016500, Sobic.004G038400, Sobic.003G179700, Sobic.002G417900,
Sobic.006G029200, Sobic.010G271400, Sobic.007G066200, Sobic.002G390700, Sobic.008G104300, Sobic.009G056900, Sobic.009G172200, Sobic.004G191500, Sobic.001G515000, Sobic.002G305200, Sobic.001G126200, Sobic.010G246132, Sobic.009G249800, Sobic.003G286200, Sobic.009G035900, Sobic.008G042100, Sobic.010G008700, Sobic.009G002400, Sobic.005G203800, Sobic.009G015100, Sobic.009G072800, Sobic.010G045300, Sobic.002G310000, Sobic.006G142500, Sobic.005G098800,
Sobic.001G392650, Sobic.007G059200, Sobic.003G013950, Sobic.006G014000, Sobic.002G272900, Sobic.003G062600, Sobic.001G083500, Sobic.009G223800, Sobic.001G300800, Sobic.001G263200, Sobic.002G375000, Sobic.003G217400, Sobic.009G048700, Sobic.010G073600, Sobic.001G362701, Sobic.009G222800, Sobic.001G326500, Sobic.009G232000, Sobic.002G428600, Sobic.001G542400, Sobic.010G066900, Sobic.002G165900, Sobic.002G074500, Sobic.003G131200, Sobic.005G183450,
Sobic.002G133900, Sobic.007G196700, Sobic.009G218700, Sobic.002G041666, Sobic.005G203750, Sobic.002G174900, Sobic.007G076900, Sobic.010G107800, Sobic.005G138150, Sobic.002G367850, Sobic.001G218701, Sobic.005G198600, Sobic.002G170740, Sobic.010G029100, Sobic.010G235900, Sobic.004G121800, Sobic.005G186000, Sobic.004G324800, Sobic.002G166150, Sobic.008G144701, Sobic.010G101900, Sobic.006G278500, Sobic.008G025500, Sobic.010G197000, Sobic.010G218900,
Sobic.007G012900, Sobic.010G112700, Sobic.002G417401, Sobic.002G101500, Sobic.001G420400, Sobic.001G167300, Sobic.001G495850, Sobic.007G161200, Sobic.008G185132, Sobic.010G237200, Sobic.003G105101, Sobic.010G102600, Sobic.008G146501, Sobic.005G057750, Sobic.002G307100, Sobic.009G030900, Sobic.010G207250, Sobic.003G225200, Sobic.008G036400, Sobic.001G276200, Sobic.007G058100, Sobic.003G369200, Sobic.001G107150, Sobic.007G031200, Sobic.009G094600,
Sobic.002G043500, Sobic.001G136000, Sobic.002G111900, Sobic.008G037900, Sobic.004G021200, Sobic.001G326000, Sobic.005G118000, Sobic.001G096000, Sobic.009G220700, Sobic.007G123500, Sobic.004G176950, Sobic.009G116000, Sobic.002G100600, Sobic.001G419900, Sobic.002G386500, Sobic.004G071650, Sobic.006G210300, Sobic.006G216600, Sobic.010G109600, Sobic.002G156400, Sobic.006G107900, Sobic.010G211500, Sobic.010G021800, Sobic.001G007300, Sobic.002G345300,
Sobic.002G199800, Sobic.010G191000, Sobic.004G296400, Sobic.010G115900, Sobic.001G140600, Sobic.001G213100, Sobic.008G161401, Sobic.008G038200, Sobic.002G328600, Sobic.002G275100, Sobic.010G065700, Sobic.009G074100, Sobic.010G004001, Sobic.009G097000, Sobic.005G175150, Sobic.005G112066, Sobic.007G181900, Sobic.007G214300, Sobic.008G170600, Sobic.010G033500, Sobic.010G224800, Sobic.009G067000, Sobic.010G003700, Sobic.009G217200, Sobic.005G036400,
Sobic.005G149300, Sobic.005G028200, Sobic.002G089300, Sobic.002G316200, Sobic.008G002500, Sobic.006G274500, Sobic.005G079700, Sobic.002G033100, Sobic.007G101600, Sobic.007G049100, Sobic.003G008000, Sobic.002G314900, Sobic.003G044300, Sobic.003G039500, Sobic.010G165500, Sobic.003G191400, Sobic.003G090300, Sobic.008G067400, Sobic.007G041200, Sobic.002G385300, Sobic.003G059450, Sobic.010G050100, Sobic.004G025400, Sobic.004G081800, Sobic.006G195750,
Sobic.007G070500, Sobic.008G061601, Sobic.007G088700, Sobic.002G062500, Sobic.001G022500, Sobic.004G205200, Sobic.010G253000, Sobic.004G131800, Sobic.008G034800, Sobic.007G183100, Sobic.007G039400, Sobic.008G059700, Sobic.002G022100, Sobic.008G163500, Sobic.003G041500, Sobic.006G114500, Sobic.002G068900, Sobic.001G469966, Sobic.008G168866, Sobic.002G019400, Sobic.009G172300, Sobic.001G079300, Sobic.009G031300, Sobic.002G250200, Sobic.009G253950,
Sobic.006G142775, Sobic.009G088800, Sobic.001G476800, Sobic.006G206400, Sobic.008G096100, Sobic.003G213800, Sobic.003G146400, Sobic.007G049500, Sobic.008G025700, Sobic.009G245900, Sobic.002G403200, Sobic.001G221400, Sobic.001G476100, Sobic.005G087500, Sobic.004G038850, Sobic.010G043700, Sobic.001G159100, Sobic.002G115000, Sobic.002G285001, Sobic.010G018200, Sobic.009G179800, Sobic.007G013601, Sobic.010G129600, Sobic.001G060600, Sobic.009G013700,
Sobic.009G199601, Sobic.001G334400, Sobic.005G062000, Sobic.004G130200, Sobic.005G210000, Sobic.002G156900, Sobic.004G045300, Sobic.006G125700, Sobic.004G140850, Sobic.010G189366, Sobic.006G248801, Sobic.002G321500, Sobic.001G268550, Sobic.010G176200, Sobic.002G060200, Sobic.005G049000, Sobic.002G395801, Sobic.K009600, Sobic.006G216150, Sobic.007G103200, Sobic.002G317300, Sobic.002G067800, Sobic.004G349150, Sobic.002G358400, Sobic.005G132000,
Sobic.008G099000, Sobic.002G204200, Sobic.008G111200, Sobic.008G096050, Sobic.004G203100, Sobic.007G203700, Sobic.007G125300, Sobic.001G407000, Sobic.001G158100, Sobic.001G122500, Sobic.004G001900, Sobic.001G285000, Sobic.002G406300, Sobic.002G116000, Sobic.003G140800, Sobic.004G212900, Sobic.002G125400, Sobic.010G087050, Sobic.002G144933, Sobic.005G034400, Sobic.009G099200, Sobic.001G105200, Sobic.008G092200, Sobic.009G218100, Sobic.010G155901,
Sobic.007G026800, Sobic.010G260800, Sobic.001G511800, Sobic.002G206400, Sobic.009G030600, Sobic.007G076500, Sobic.008G185066, Sobic.001G271500, Sobic.K000500, Sobic.006G270400, Sobic.008G119000, Sobic.002G295300, Sobic.004G218600, Sobic.009G024200, Sobic.002G123200, Sobic.002G140500, Sobic.007G165600, Sobic.007G169200, Sobic.005G207200, Sobic.006G148700, Sobic.007G225100, Sobic.010G115400, Sobic.006G013600, Sobic.001G155300, Sobic.004G060900,
Sobic.001G070300, Sobic.010G090000, Sobic.002G074600, Sobic.003G137000, Sobic.004G330800, Sobic.005G001300, Sobic.003G045800, Sobic.001G246900, Sobic.009G219400, Sobic.008G001700, Sobic.003G282600, Sobic.008G177001, Sobic.007G046000, Sobic.001G241300, Sobic.009G205000, Sobic.007G190901, Sobic.001G150066, Sobic.010G239166, Sobic.005G103300, Sobic.006G166800, Sobic.001G210700, Sobic.010G033600, Sobic.002G339000, Sobic.004G175000, Sobic.001G078600,
Sobic.006G276401, Sobic.003G326800, Sobic.004G088600, Sobic.010G163666, Sobic.001G288601, Sobic.001G208600, Sobic.008G139900, Sobic.009G244200, Sobic.003G419700, Sobic.002G318200, Sobic.003G314500, Sobic.002G304100, Sobic.001G387200, Sobic.002G089700, Sobic.008G041300, Sobic.001G221100, Sobic.001G117600, Sobic.001G442700, Sobic.010G235500, Sobic.003G003450, Sobic.004G035750, Sobic.007G151650, Sobic.002G197800, Sobic.003G215100, Sobic.002G172200,
Sobic.001G424066, Sobic.005G212900, Sobic.004G279000, Sobic.007G028600, Sobic.007G096401, Sobic.008G169650, Sobic.002G054100, Sobic.002G198900, Sobic.010G113100, Sobic.004G206700, Sobic.004G285900, Sobic.006G188500, Sobic.004G052600, Sobic.009G160500, Sobic.007G215200, Sobic.005G030700, Sobic.005G085800, Sobic.001G188800, Sobic.002G314300, Sobic.002G030500, Sobic.001G363000, Sobic.001G467300, Sobic.005G088700, Sobic.003G006800, Sobic.008G138700,
Sobic.008G152100, Sobic.006G260000, Sobic.007G218000, Sobic.010G131101, Sobic.002G016200, Sobic.009G256200, Sobic.001G485500, Sobic.002G144600, Sobic.005G102300, Sobic.001G235400, Sobic.008G153200, Sobic.005G218300, Sobic.010G247000, Sobic.004G107200, Sobic.002G370300, Sobic.001G476500, Sobic.002G046600, Sobic.002G010150, Sobic.002G404400, Sobic.002G235200, Sobic.001G130000, Sobic.001G113200, Sobic.003G423100, Sobic.008G018800, Sobic.002G030200,
Sobic.003G045200, Sobic.004G234500, Sobic.003G402200, Sobic.005G024200, Sobic.010G144500, Sobic.002G398100, Sobic.010G251300, Sobic.003G250900, Sobic.010G061500, Sobic.001G053700, Sobic.002G331400, Sobic.010G123800, Sobic.005G040800, Sobic.005G008700, Sobic.001G315100, Sobic.005G005600, Sobic.010G207450, Sobic.004G313400, Sobic.007G006400, Sobic.005G094600, Sobic.005G030266, Sobic.010G209400, Sobic.002G279300, Sobic.003G444800, Sobic.002G130350,
Sobic.004G129800, Sobic.001G336900, Sobic.004G208600, Sobic.009G204501, Sobic.008G026100, Sobic.003G018150, Sobic.004G178400, Sobic.009G122800, Sobic.005G102500, Sobic.007G063600, Sobic.002G411800, Sobic.007G026600, Sobic.003G038600, Sobic.001G384000, Sobic.004G005400, Sobic.004G142700, Sobic.002G179800, Sobic.010G081500, Sobic.007G162400, Sobic.005G207300, Sobic.001G249233, Sobic.008G118200, Sobic.001G011300, Sobic.002G009100, Sobic.001G337200,
Sobic.010G174700, Sobic.007G061000, Sobic.008G096800, Sobic.002G426600, Sobic.006G222600, Sobic.005G077200, Sobic.008G154200, Sobic.003G439700, Sobic.002G014032, Sobic.K014100, Sobic.001G538866, Sobic.009G198100, Sobic.009G064300, Sobic.003G160800, Sobic.006G068400, Sobic.008G073100, Sobic.001G244300, Sobic.005G208600, Sobic.006G094300, Sobic.009G165500, Sobic.001G246001, Sobic.004G033800, Sobic.001G191700, Sobic.005G035300, Sobic.001G421200,
Sobic.003G184699, Sobic.001G318432, Sobic.006G189200, Sobic.009G002700, Sobic.001G165301, Sobic.001G211750, Sobic.009G041301, Sobic.004G349500, Sobic.005G172800, Sobic.010G275700, Sobic.002G075000, Sobic.010G110332, Sobic.001G536100, Sobic.010G051000, Sobic.010G185400, Sobic.004G217400, Sobic.007G112832, Sobic.004G315100, Sobic.007G183300, Sobic.009G178000, Sobic.004G034300, Sobic.007G215300, Sobic.004G256300, Sobic.001G286900, Sobic.008G154700,
Sobic.001G494600, Sobic.009G055300, Sobic.005G028300, Sobic.002G174801, Sobic.004G289500, Sobic.010G211600, Sobic.003G268300, Sobic.005G077300, Sobic.006G164500, Sobic.K022000, Sobic.009G247900, Sobic.010G213200, Sobic.009G110300, Sobic.002G242700, Sobic.001G475200, Sobic.001G356500, Sobic.009G176800, Sobic.009G239600, Sobic.003G063600, Sobic.002G416000, Sobic.001G534900, Sobic.004G357400, Sobic.007G069700, Sobic.004G130700, Sobic.003G138200,
Sobic.007G035000, Sobic.001G269100, Sobic.006G155500, Sobic.001G153900, Sobic.010G268600, Sobic.002G177700, Sobic.003G338000, Sobic.006G262200, Sobic.002G221200, Sobic.001G523000, Sobic.008G139600, Sobic.004G203150, Sobic.003G318001, Sobic.001G451000, Sobic.010G251900, Sobic.009G051800, Sobic.002G426650, Sobic.006G059900, Sobic.010G176101, Sobic.002G144025, Sobic.001G145000, Sobic.007G202360, Sobic.001G269650, Sobic.006G269800, Sobic.001G175200,
Sobic.006G219900, Sobic.001G178600, Sobic.003G245201, Sobic.001G325850, Sobic.003G194100, Sobic.007G186300, Sobic.006G081800, Sobic.010G002301, Sobic.008G072050, Sobic.010G102800, Sobic.007G005800, Sobic.K025900, Sobic.005G038100, Sobic.002G078600, Sobic.010G260000, Sobic.007G193600, Sobic.002G101800, Sobic.010G010700, Sobic.001G016201, Sobic.002G194201, Sobic.009G250900, Sobic.002G097400, Sobic.008G015900, Sobic.003G115200, Sobic.001G037700,
Sobic.010G021600, Sobic.008G131000, Sobic.002G161000, Sobic.009G026800, Sobic.001G360600, Sobic.006G242300, Sobic.010G144250, Sobic.006G102650, Sobic.010G231300, Sobic.010G093500, Sobic.008G017900, Sobic.008G183000, Sobic.002G428800, Sobic.006G223800, Sobic.006G250000, Sobic.002G292000, Sobic.002G043700, Sobic.002G046500, Sobic.008G174000, Sobic.010G250400, Sobic.001G092100, Sobic.005G023000, Sobic.004G309800, Sobic.008G047700, Sobic.008G165200,
Sobic.003G089650, Sobic.010G028900, Sobic.009G196100, Sobic.009G078500, Sobic.001G015000, Sobic.003G099900, Sobic.008G173601, Sobic.006G065100, Sobic.004G305766, Sobic.002G023600, Sobic.003G316400, Sobic.001G216400, Sobic.002G370500, Sobic.009G055500, Sobic.002G197000, Sobic.002G204100, Sobic.003G426600, Sobic.001G191100, Sobic.009G255000, Sobic.008G164300, Sobic.006G084600, Sobic.004G137500, Sobic.002G291900, Sobic.009G035200, Sobic.002G061500,
Sobic.007G181500, Sobic.001G366300, Sobic.002G351000, Sobic.010G206900, Sobic.010G078300, Sobic.002G232800, Sobic.007G053800, Sobic.008G055650, Sobic.002G015500, Sobic.002G016500, Sobic.004G278200, Sobic.010G153400, Sobic.009G115100, Sobic.001G444400, Sobic.005G072500, Sobic.001G326600, Sobic.008G101000, Sobic.003G323201, Sobic.003G160200, Sobic.001G540400, Sobic.002G079000, Sobic.004G210000, Sobic.005G191700, Sobic.002G359100, Sobic.007G082000,
Sobic.010G166950, Sobic.002G203100, Sobic.009G075000, Sobic.007G128300, Sobic.004G190900, Sobic.009G072600, Sobic.001G077600, Sobic.005G152800, Sobic.001G288900, Sobic.009G199001, Sobic.002G065600, Sobic.006G273500, Sobic.009G002600, Sobic.006G250100, Sobic.003G315332, Sobic.010G016500, Sobic.001G510650, Sobic.010G069700, Sobic.009G019550, Sobic.006G266100, Sobic.002G195300, Sobic.006G138850, Sobic.004G101700, Sobic.001G252151, Sobic.002G082350,
Sobic.010G242400, Sobic.005G178950, Sobic.003G153000, Sobic.009G183800, Sobic.008G174800, Sobic.005G224900, Sobic.002G052000, Sobic.004G032300, Sobic.004G056201, Sobic.009G157700, Sobic.010G063801, Sobic.010G040300, Sobic.007G178700, Sobic.002G335500, Sobic.002G300800, Sobic.001G209200, Sobic.008G102466, Sobic.002G400700, Sobic.001G300600, Sobic.001G307900, Sobic.004G289400, Sobic.005G054501, Sobic.005G053001, Sobic.010G157600, Sobic.002G002200,
Sobic.001G183666, Sobic.007G019300, Sobic.002G230500, Sobic.006G235700, Sobic.005G041500, Sobic.004G140600, Sobic.003G062900, Sobic.004G204300, Sobic.002G391600, Sobic.002G021600, Sobic.002G054400, Sobic.006G273900, Sobic.004G024350, Sobic.005G037700, Sobic.001G011800, Sobic.002G319832, Sobic.007G088800, Sobic.004G200900, Sobic.002G016900, Sobic.001G438800, Sobic.001G128800, Sobic.007G165000, Sobic.004G002000, Sobic.003G042200, Sobic.005G207800,
Sobic.008G140000, Sobic.001G112350, Sobic.004G015600, Sobic.004G189100, Sobic.001G063300, Sobic.K044200, Sobic.004G262000, Sobic.002G196350, Sobic.004G231850, Sobic.010G209900, Sobic.004G086300, Sobic.008G005800, Sobic.005G160900, Sobic.005G177700, Sobic.004G305100, Sobic.006G029300, Sobic.001G420900, Sobic.002G314950, Sobic.008G159200, Sobic.008G049100, Sobic.004G255300, Sobic.004G276166, Sobic.010G053200, Sobic.003G425701, Sobic.010G024500,
Sobic.005G101700, Sobic.010G237800, Sobic.006G202900, Sobic.001G202900, Sobic.003G034900, Sobic.004G022366, Sobic.001G213150, Sobic.002G336000, Sobic.002G418900, Sobic.006G118150, Sobic.005G014300, Sobic.002G360200, Sobic.010G201500, Sobic.002G417800, Sobic.007G111100, Sobic.005G185300, Sobic.002G362200, Sobic.001G247500, Sobic.002G429700, Sobic.002G229900, Sobic.005G100250, Sobic.007G186600, Sobic.008G056350, Sobic.009G170400, Sobic.006G274200,
Sobic.001G401600, Sobic.004G287900, Sobic.006G215000, Sobic.002G124766, Sobic.001G267701, Sobic.003G283800, Sobic.007G205300, Sobic.005G164500, Sobic.003G297700, Sobic.006G069000, Sobic.002G014200, Sobic.004G235300, Sobic.002G034900, Sobic.010G229400, Sobic.010G109200, Sobic.001G330000, Sobic.001G265700, Sobic.002G412001, Sobic.001G531700, Sobic.010G175800, Sobic.002G239900, Sobic.002G329900, Sobic.002G263000, Sobic.002G048501, Sobic.007G025000,
Sobic.002G412100, Sobic.001G090300, Sobic.010G056700, Sobic.003G435600, Sobic.001G213300, Sobic.005G003800, Sobic.010G254900, Sobic.010G009466, Sobic.005G158100, Sobic.001G196900, Sobic.008G055000, Sobic.002G020400, Sobic.001G477650, Sobic.006G146600, Sobic.005G069332, Sobic.004G191100, Sobic.004G236100, Sobic.005G030200, Sobic.007G005400, Sobic.004G227700, Sobic.002G214000, Sobic.004G004100, Sobic.007G201650, Sobic.002G298201, Sobic.007G027400,
Sobic.005G113300, Sobic.002G181400, Sobic.005G189400, Sobic.004G160600, Sobic.009G094900, Sobic.010G070750, Sobic.002G068800, Sobic.010G171100, Sobic.003G049200, Sobic.002G054500, Sobic.003G186350, Sobic.007G210700, Sobic.003G219400, Sobic.002G172600, Sobic.002G409250, Sobic.001G409850, Sobic.009G103800, Sobic.006G222000, Sobic.008G171050, Sobic.003G429700, Sobic.010G277600, Sobic.006G222300, Sobic.008G008000, Sobic.010G100516, Sobic.001G049800,
Sobic.005G157400, Sobic.005G061400, Sobic.002G136400, Sobic.007G033800, Sobic.010G176000, Sobic.005G078000, Sobic.001G330300, Sobic.008G110500, Sobic.010G228300, Sobic.002G106100, Sobic.004G268600, Sobic.005G088800, Sobic.002G262400, Sobic.009G168300, Sobic.006G004600, Sobic.009G089700, Sobic.005G029600, Sobic.004G092400, Sobic.001G039300, Sobic.006G111800, Sobic.002G104900, Sobic.004G022100, Sobic.008G150400, Sobic.002G044900, Sobic.006G135500,
Sobic.001G052800, Sobic.003G311200, Sobic.003G338500, Sobic.003G222400, Sobic.003G291600, Sobic.005G194800, Sobic.003G100400, Sobic.010G003300, Sobic.005G226500, Sobic.007G022400, Sobic.010G094700, Sobic.006G044301, Sobic.006G035950, Sobic.010G188400, Sobic.001G208500, Sobic.003G207700, Sobic.006G216700, Sobic.005G021000, Sobic.010G196900, Sobic.002G360801, Sobic.008G155600, Sobic.007G123600, Sobic.010G235400, Sobic.005G198100, Sobic.003G002000,
Sobic.010G271700, Sobic.001G168100, Sobic.007G217500, Sobic.001G097300, Sobic.010G158700, Sobic.006G263900, Sobic.004G278800, Sobic.003G258200, Sobic.009G114300, Sobic.004G014900, Sobic.007G073800, Sobic.001G307700, Sobic.009G147400, Sobic.006G020500, Sobic.008G172000, Sobic.003G411500, Sobic.009G021300, Sobic.007G061900, Sobic.009G204601, Sobic.002G199400, Sobic.005G148201, Sobic.001G019200, Sobic.002G115075, Sobic.008G065300, Sobic.008G028400,
Sobic.007G070400, Sobic.010G251000, Sobic.006G123600, Sobic.010G124133, Sobic.006G024450, Sobic.005G025600, Sobic.008G102850, Sobic.005G149550, Sobic.010G042100, Sobic.003G195500, Sobic.008G029850, Sobic.001G061900, Sobic.002G361900, Sobic.003G018700, Sobic.001G483200, Sobic.002G358900, Sobic.009G070750, Sobic.002G007900, Sobic.010G070300, Sobic.008G147200, Sobic.001G179400, Sobic.001G088900, Sobic.010G023000, Sobic.003G037500, Sobic.001G267266,
Sobic.006G058100, Sobic.004G149700, Sobic.003G010700, Sobic.002G153400, Sobic.003G341500, Sobic.006G040500, Sobic.007G143250, Sobic.005G165900, Sobic.005G203700, Sobic.010G041000, Sobic.005G006900, Sobic.007G041701, Sobic.002G378900, Sobic.002G283800, Sobic.009G248000, Sobic.010G179400, Sobic.008G133200, Sobic.007G143000, Sobic.007G091600, Sobic.004G057300, Sobic.004G140900, Sobic.006G228100, Sobic.003G051200, Sobic.001G111900, Sobic.001G012700,
Sobic.001G334001, Sobic.005G163100, Sobic.002G185600, Sobic.009G200632, Sobic.001G240600, Sobic.010G100650, Sobic.002G345600, Sobic.007G224900, Sobic.008G165900, Sobic.004G077600, Sobic.010G042400, Sobic.008G045300, Sobic.001G283200, Sobic.001G541100, Sobic.003G069800, Sobic.003G139400, Sobic.001G372200, Sobic.006G244200, Sobic.004G161501, Sobic.004G257100, Sobic.008G161601, Sobic.002G194300, Sobic.009G116832, Sobic.002G262250, Sobic.003G203866,
Sobic.002G344400, Sobic.004G016250, Sobic.009G250300, Sobic.006G056300, Sobic.010G120200, Sobic.001G300066, Sobic.004G206500, Sobic.001G154300, Sobic.009G233200, Sobic.001G226100, Sobic.001G413800, Sobic.002G015000, Sobic.003G361600, Sobic.010G071700, Sobic.009G238300, Sobic.005G092301, Sobic.003G316700, Sobic.002G035600, Sobic.002G152100, Sobic.008G156100, Sobic.003G116850, Sobic.010G031600, Sobic.005G114500, Sobic.004G139800, Sobic.010G141433
